Sulfur relay system - Cellulomonas fimi
KEGG pathway cfi04122
Organism: Cellulomonas fimi (Prokaryotes > Bacteria > Actinomycetota > Cellulomonas)
Genes are placed on KEGG's reference pathway by orthology. The organism may not use every step.
Class: Genetic Information Processing > Folding, sorting and degradation

Ubiquitin and ubiquitin-like proteins (Ubls) are signalling messengers that control many cellular functions, such as cell proliferation, apoptosis, and DNA repair. It is suggested that Ub-protein modification evolved from prokaryotic sulfurtransfer systems. Molybdenum cofactor (Moco) and thiamin are sulfur-containing cofactors whose biosynthesis includes a key sulfur transfer step that uses unique sulfur carrier proteins, MoaD and ThiS. Ubiquitin, MoaD, and ThiS are all structurally related proteins whose C-termini are activated through adenylation by homologous E1-like enzymes. s2T biosynthesis may share similar chemistry with Moco and thiamin synthesis. In Saccharomyces cerevisiae, Urm1 and Uba4 function as part of a ubl protein conjugation system, though they have sequence homology to bacterial sulfur-transfer enzymes and the ability to function in sulfur transfer.

Interactions and regulation (reference wiring, genes placed by orthology)
- Celf_2191 [iscS]/Celf_2755 [iscS] activates Celf_1057 [TST].
- Celf_2191 [iscS]/Celf_2755 [iscS] activates Celf_2192 [tusA].
- Celf_3735 [moaD] binds Celf_3740 [moeZR].
- Celf_3735 [moaD] activates Celf_3731 [MOCS2B].
- Celf_2191 [iscS]/Celf_2755 [iscS] activates Celf_3740 [moeZR].

Genes
- Celf_2191: aminotransferase class V [K04487; EC 2.8.1.7]
- Celf_2755: Cysteine desulfurase [K04487; EC 2.8.1.7]
- Celf_1057: Rhodanese domain protein [K01011; EC 2.8.1.1, 2.8.1.2]
- Celf_2192: SirA-like domain-containing protein [K04085; EC 2.8.1.-]
- Celf_2754: tRNA (5-methylaminomethyl-2-thiouridylate)-methyltransferase [K00566; EC 2.8.1.13]
- Celf_3731: molybdopterin biosynthesis MoaE protein [K03635; EC 2.8.1.12]
- Celf_3732: molybdenum cofactor biosynthesis protein [K03639; EC 4.1.99.22]
- Celf_3735: thiamineS protein [K03636]
- Celf_3740: UBA/THIF-type NAD/FAD binding protein [K21147; EC 2.7.7.80, 2.7.7.-, 2.8.1.11, 2.8.1.-]
- Celf_3738: molybdenum cofactor biosynthesis protein [K03637; EC 4.6.1.17]
